Organism: Tarenaya hassleriana
Source: PlantRegMap
Method: promoter scan with the factor's binding motif, no further support

Genes with the motif in their promoter (832):
LOC104802338, LOC104823886, LOC104804965, LOC104826285, LOC104816629, LOC104816402, LOC104816206, LOC104811482, LOC104807157, LOC104819774, LOC104814187, LOC104823962, LOC104803095, LOC104799134, LOC104824496, LOC104800760, LOC104803311, LOC104817442, LOC104809779, LOC104827106, LOC104800094, LOC104825085, LOC104805928, LOC104824543, LOC104801878,
LOC104798430, LOC104819310, LOC104814080, LOC104809531, LOC104807270, LOC104819264, LOC104818250, LOC104826592, LOC104822033, LOC104818934, LOC104821226, LOC104806485, LOC104817256, LOC104820107, LOC104813652, LOC104804752, LOC104800134, LOC104817512, LOC104803165, LOC104810185, LOC104808913, LOC104816274, LOC104824903, LOC104809199, LOC104823751,
LOC104799183, LOC104804791, LOC104819480, LOC104801106, LOC104824450, LOC104825003, LOC104826563, LOC104819896, LOC104808275, LOC104806643, LOC104803862, LOC104819707, LOC104798359, LOC104808947, LOC104816041, LOC104803525, LOC104799299, LOC104806387, LOC104819303, LOC104806677, LOC104824520, LOC104814517, LOC104814361, LOC104827175, LOC104810805,
LOC104820782, LOC104802234, LOC104812964, LOC104817525, LOC104800560, LOC104817892, LOC104803370, LOC104819856, LOC104825620, LOC104816261, LOC104826325, LOC104800423, LOC104826040, LOC104799186, LOC104822749, LOC104802050, LOC104812588, LOC104823650, LOC104815164, LOC104821213, LOC104818772, LOC104803277, LOC104802386, LOC104813201, LOC104811995,
LOC104811310, LOC104819609, LOC104815337, LOC104826335, LOC104827244, LOC104827616, LOC104814865, LOC104826725, LOC104800637, LOC104818627, LOC104813055, LOC104821692, LOC104823549, LOC104812826, LOC104827048, LOC104809355, LOC104815897, LOC104821305, LOC104820890, LOC104814981, LOC104814645, LOC104807897, LOC104801974, LOC104802376, LOC104799033,
LOC104826149, LOC104799731, LOC104827549, LOC104800949, LOC104807376, LOC104813146, LOC104808773, LOC104817745, LOC104819284, LOC104801704, LOC104800862, LOC104804166, LOC104820068, LOC104800630, LOC104812692, LOC104812511, LOC104800135, TRNAE-UUC, LOC104817196, LOC104804821, LOC104827679, LOC104812096, LOC104805471, LOC104827649, LOC104806678,
LOC104808853, LOC104827566, LOC104806844, LOC104805382, LOC104821275, LOC104814693, LOC104827054, LOC104820290, LOC104803560, LOC104821346, LOC104821464, LOC104802991, LOC104820892, LOC104804237, LOC104811109, LOC104816945, LOC104807794, LOC104806545, LOC104798478, LOC104808686, LOC104802294, LOC104816794, TRNAP-CGG, LOC104809986, LOC104817010,
LOC104806883, LOC104809940, LOC104821105, LOC104814915, LOC104824386, LOC104816567, LOC104824243, LOC104804756, LOC104815282, LOC104819738, LOC104813220, LOC104818926, LOC104825474, LOC104810756, LOC104822631, LOC104807798, LOC104807612, LOC104815043, LOC104812076, LOC104819101, LOC104814903, LOC104824712, LOC104803383, LOC104803968, LOC104806548,
LOC104806751, LOC104802083, LOC104826700, LOC104824156, LOC104808082, LOC104815504, LOC104811309, LOC104803609, LOC104802493, LOC104800842, LOC104821208, LOC104815413, LOC104801223, LOC104826090, LOC104817694, LOC104817678, LOC104824846, LOC104817296, LOC104804631, LOC104799256, LOC104827047, LOC104827044, LOC104819573, LOC104820897, LOC104813386,
LOC104820869, LOC104802524, LOC104813054, LOC104812423, LOC104808988, LOC104822304, LOC104820975, TRNAQ-CUG, LOC104825696, LOC104823543, LOC104825939, LOC104819570, LOC104817930, LOC104799664, LOC104811619, LOC104821469, LOC104809113, LOC104820629, LOC104822505, LOC104812904, LOC104804255, LOC104827076, LOC104827446, LOC104826313, LOC104817021,
LOC104809390, LOC104826925, LOC104806290, LOC104807775, LOC104802510, LOC104814695, LOC104808584, LOC104800037, LOC104826672, LOC104814809, LOC104800619, LOC104806800, LOC104822928, LOC104827582, LOC104816572, LOC104817481, LOC104807595, LOC104816145, LOC104806248, LOC104805695, LOC104818724, LOC104816194, LOC104811303, LOC104826956, LOC104827731,
LOC104826028, LOC104802169, LOC104816920, LOC104811696, LOC104826957, LOC104798992, LOC104827438, LOC104802993, LOC104799704, LOC104811144, LOC104808510, LOC104813990, LOC104800816, LOC104806851, LOC104815280, LOC104799932, LOC104827168, LOC104813403, LOC104825702, LOC104827650, LOC104802603, LOC104815298, LOC104803466, LOC104822049, LOC104806538,
LOC104821276, LOC104807188, LOC104815256, LOC104818073, LOC104827350, LOC104825849, LOC104821034, LOC104810595, LOC104812622, LOC104812753, LOC104816128, LOC104826870, LOC104812529, LOC104822988, LOC104814502, LOC104808630, LOC104819679, LOC104805264, LOC104824232, LOC104806773, LOC104812853, LOC104816730, LOC104809832, LOC104817085, LOC104826312,
LOC104801573, LOC104808477, LOC104800761, LOC104802060, LOC104814955, LOC104806054, LOC104801576, LOC104824220, LOC104804535, LOC104803633, LOC104808753, LOC104823170, LOC104820058, LOC104800360, LOC104808737, LOC104815229, LOC104815946, LOC104812581, LOC104812942, LOC104804539, LOC104806408, LOC104801192, LOC104803387, LOC104817069, LOC104814863,
LOC104816369, LOC104816862, TRNAT-AGU, LOC104814571, LOC104799015, LOC104819884, LOC104817985, LOC104818519, LOC104814561, LOC104800841, LOC104810977, LOC104805326, LOC104808397, LOC104818593, LOC104811282, LOC104817376, LOC104803721, LOC104815032, LOC104807406, LOC104816090, LOC104802537, LOC104818935, LOC104801233, LOC104819839, LOC104812859,
LOC104811538, LOC104824767, LOC104808661, LOC104804858, LOC104820024, LOC104818614, LOC104798873, LOC104815836, LOC104815379, LOC104810359, LOC104812509, LOC104827517, LOC104819377, LOC104814535, LOC104808439, LOC104804071, LOC104821662, LOC104802657, LOC104827608, LOC104801977, LOC104821957, LOC104813443, LOC104799064, LOC104817254, LOC104817631,
LOC104806077, LOC104816246, LOC104799365, LOC104810757, LOC104802040, LOC104827736, LOC104825540, LOC104814145, LOC104825834, LOC104818661, LOC104800304, LOC104822085, LOC104814540, LOC104798812, LOC104824182, LOC104813383, LOC104799692, LOC104801703, LOC104816546, LOC104821269, LOC104815800, LOC104804738, LOC104811224, LOC104799010, LOC104822610,
LOC104823864, LOC104822611, LOC104810061, LOC104802520, LOC104824233, LOC104817020, LOC104807038, LOC104827692, LOC104818133, LOC104825550, LOC104820488, TRNAH-GUG, LOC104802240, LOC104818288, LOC104813265, LOC104807736, LOC104812512, LOC104825967, LOC104812058, LOC104799483, LOC104812185, LOC104810838, LOC104809060, LOC104812149, LOC104802865,
LOC104814513, LOC104825160, LOC104807645, LOC104798485, LOC104820709, LOC104800752, LOC104804425, LOC104806681, LOC104800904, LOC104826212, LOC104812804, LOC104809720, LOC104824491, LOC104816913, LOC104804000, LOC104819719, LOC104809970, LOC104804600, LOC104816023, LOC104807657, LOC104799426, LOC104826091, LOC104812059, LOC104821531, LOC104805123,
LOC104806640, LOC104800206, LOC104816917, LOC104806228, LOC104806748, LOC104798736, LOC104819690, LOC104819052, LOC104803209, LOC104814689, LOC104816755, LOC104823226, LOC104811499, LOC104798351, LOC104811634, LOC104814004, LOC104808683, LOC104799326, LOC104822885, LOC104819232, LOC104801606, LOC104802045, LOC104800618, LOC104821182, LOC104808825,
LOC104803296, LOC104812667, LOC104826593, LOC104825149, LOC104798645, LOC104808778, LOC104802146, LOC104809831, LOC104798437, LOC104814188, LOC104821354, LOC104805048, LOC104816787, LOC104824518, LOC104807728, LOC104818922, LOC104802217, LOC104816111, LOC104805272, LOC104808188, LOC104826168, LOC104819946, LOC104823873, LOC104802180, LOC104821026,
LOC104812491, LOC104805560, LOC104802796, TRNAE-CUC, LOC104823047, LOC104798800, LOC104803739, LOC104822727, LOC104812580, LOC104814899, LOC104825792, LOC104821029, LOC104827354, LOC104809495, LOC104812569, LOC104801193, LOC104822192, TRNAN-GUU, LOC104825951, LOC104818442, LOC104826280, LOC104801054, LOC104816200, LOC104810047, LOC104807320,
LOC104801200, LOC104825268, LOC104806259, LOC104819046, LOC104820377, LOC104825908, LOC104823131, LOC104808812, LOC104801596, LOC104807311, LOC104813726, LOC104812888, LOC104816353, LOC104801771, LOC104808977, LOC104822927, LOC104817439, LOC104827081, LOC104807133, TRNAF-GAA, LOC104824107, LOC104816692, LOC104815475, LOC104806018, LOC104816255,
LOC104803646, LOC104800202, LOC104819888, LOC104811214, LOC104799662, LOC104809115, LOC104820518, LOC104812493, LOC104802137, LOC104799879, LOC104802990, LOC104821556, LOC104804239, LOC104804409, LOC104821534, LOC104824148, LOC104827530, LOC104807756, LOC104813459, LOC104821355, LOC104812170, LOC104819223, LOC104800011, LOC104816517, LOC104817193,
LOC104800466, LOC104803087, LOC104798407, LOC104813029, LOC104823332, LOC104800595, LOC104804293, LOC104801901, LOC104818866, LOC104816244, LOC104801252, LOC104822038, LOC104814045, LOC104827104, LOC104802621, LOC104802495, LOC104826834, LOC104805844, LOC104818193, LOC104818431, LOC104826499, LOC104802688, LOC104816511, LOC104806774, LOC104816614,
LOC104802388, LOC104805120, LOC104813701, LOC104815846, LOC104801605, LOC104806031, LOC104801338, LOC104820953, LOC104801225, LOC104802172, LOC104821459, LOC104811051, LOC104803465, LOC104808640, LOC104820472, LOC104803685, LOC104803432, LOC104798408, LOC104825924, LOC104816679, LOC104818796, LOC104798903, LOC104825873, LOC104823217, LOC104814449,
LOC104824356, LOC104825655, LOC104827226, LOC104803995, LOC104819129, LOC104825236, LOC104820452, LOC104808793, LOC104825203, LOC104820445, LOC104808359, LOC104807899, LOC104798445, LOC104808348, LOC104821314, LOC104816188, LOC104826958, LOC104812436, LOC104824988, LOC104798782, LOC104820347, LOC104814424, TRNAR-ACG, LOC104806262, LOC104804008,
LOC104812752, LOC104808799, LOC104809972, LOC104820000, LOC104812624, LOC104806471, LOC104807095, LOC104815041, LOC104822519, LOC104819761, LOC104827503, LOC104806082, LOC104801409, LOC104821491, LOC104807543, LOC104823437, LOC104815455, LOC104826307, LOC104814576, LOC104814417, LOC104817919, LOC104825559, LOC104817417, LOC104819691, LOC104820340,
LOC104825698, LOC104804456, LOC104816341, LOC104814979, LOC104812539, LOC104825848, LOC104820834, LOC104817466, LOC104809736, LOC104809757, LOC104818749, LOC104824455, TRNAG-UCC, LOC104813991, LOC104819581, LOC104808174, LOC104812703, LOC104814162, LOC104814869, LOC104811169, LOC104802431, LOC104818575, LOC104820833, LOC104812860, LOC104813202,
LOC104818640, LOC104815794, LOC104810693, LOC104800788, LOC104808775, LOC104799088, LOC104817202, LOC104803397, LOC104804274, LOC104818809, LOC104799430, LOC104815049, LOC104800452, LOC104800246, LOC104803711, LOC104801336, LOC104807948, LOC104811431, LOC104807630, LOC104801767, LOC104804454, LOC104813021, LOC104809116, LOC104806749, LOC104824453,
LOC104824850, LOC104805242, LOC104803145, LOC104818255, LOC104802598, LOC104805706, LOC104815297, LOC104814400, LOC104815881, LOC104827140, LOC104818362, LOC104818437, LOC104811879, LOC104798496, LOC104818741, LOC104818675, LOC104823897, LOC104802399, LOC104805309, LOC104815760, LOC104814721, LOC104805063, LOC104811162, LOC104803547, LOC104812143,
LOC104821345, LOC104801167, LOC104821657, LOC104811882, LOC104805361, LOC104823256, LOC104814566, LOC104802015, LOC104807331, LOC104820349, LOC104813389, LOC104827352, LOC104807988, LOC104813314, LOC104822030, LOC104824400, LOC104825173, LOC104817564, LOC104804173, LOC104826646, LOC104799792, LOC104808161, LOC104813554, LOC104802089, LOC104809733,
LOC104815945, LOC104811437, LOC104804892, LOC104807542, LOC104825244, LOC104820999, LOC104817379, LOC104799810, LOC104799027, LOC104798970, LOC104825860, LOC104814483, LOC104799444, LOC104805753, LOC104807516, LOC104811126, LOC104805362, LOC104803279, LOC104801245, LOC104804137, LOC104810032, LOC104808932, LOC104806697, LOC104823253, LOC104807945,
LOC104818594, LOC104822165, LOC104815619, LOC104798920, LOC104821705, LOC104809317, LOC104805733

Regulon: LOC104806203 targets
Product: beta-amylase 8
